Protein lipoylation via endogenous pathway in Mycobacterium shinjukuense

Class: Protein modification. Proteins placed by automatic annotation (unreviewed entries).

Sub-pathway: protein N(6)-(lipoyl)lysine from octanoyl-[acyl-carrier-protein]
Step 1 of 2: lipoyl(octanoyl) transferase (EC 2.3.1.181). Genes: lipB (MSHI_10530, A0A7I7MMY2)
  octanoyl-[ACP] + L-lysyl-[protein] = N(6)-octanoyl-L-lysyl-[protein] + holo-[ACP] + H(+) [RHEA:17665]
Step 2 of 2: lipoyl synthase (EC 2.8.1.8). Genes: lipA (MSHI_10520, A0A7I7MLU7)
  [[Fe-S] cluster scaffold protein carrying a second [4Fe-4S](2+) cluster] + N(6)-octanoyl-L-lysyl-[protein] + 2 oxidized [2Fe-2S]-[ferredoxin] + 2 S-adenosyl-L-methionine + 4 H(+) = [[Fe-S] cluster scaffold protein] + N(6)-[(R)-dihydrolipoyl]-L-lysyl-[protein] + 4 Fe(3+) + 2 hydrogen sulfide + 2 5'-deoxyadenosine + 2 L-methionine + 2 reduced [2Fe-2S]-[ferredoxin] [RHEA:16585]
